# LOC105178467 targets

Organism: Sesamum indicum
Source: PlantRegMap
Method: promoter motif matches that lie in conserved elements or pass the FunTFBS conservation filter

Targets with a functional binding site (FunTFBS) (15):
LOC105171032 LOC105160138 LOC105176220 LOC105164671 LOC105179820 LOC105165171 LOC105159760 LOC105177557 LOC105168335 LOC105171160 LOC105172347 LOC105172995 LOC105167432 LOC105161391 LOC105161529

Targets with a motif in a conserved element (33):
LOC105155418, LOC105155432, LOC105156759, LOC105156796, LOC105157524, LOC105157864, LOC105160111, LOC105160550, LOC105161151, LOC105161187, LOC105161802, LOC105163439, LOC105164456, LOC105164588, LOC105165621, LOC105165763, LOC105166131, LOC105166165, LOC105166360, LOC105169010, LOC105170905, LOC105171507, LOC105173549, LOC105173990, LOC105174481,
LOC105176156, LOC105176885, LOC105177934, LOC105179855, LOC105179978, ndhC, TRNAH-GUG, TRNAR-CCU
